Organism: Parolsenella catena JCM 31932, genome GCF_003966955.1 (Actinomycetota); 1 of 15 orthologous groups of one pathway present.

- NuoI, Formate hydrogenlyase subunit 6/NADH:ubiquinone oxidoreductase 23 kD subunit (chain I) (COG1143; EC 7.1.1.2): Pcatena_RS00585 (WP_126420693.1, 1177 aa), Pcatena_RS01395 (WP_126420956.1, 400 aa), Pcatena_RS05305 (WP_126422314.1, 929 aa)
  a ubiquinone + NADH + 5 H(+)(in) = a ubiquinol + NAD(+) + 4 H(+)(out)
Not found in this genome: NuoB (COG0377), NuoD (COG0649), NuoK (COG0713), NuoA (COG0838), NuoJ (COG0839), NuoC (COG0852), NuoH (COG1005), NuoN (COG1007), NuoM (COG1008), NuoL (COG1009), NuoG (COG1034), NuoF (COG1894), NuoE (COG1905), NDUFA12 (COG3761)

Pathway or system: NADH dehydrogenase.
